A KEGG organism pathway
Organism: Constantimarinum furrinae (Prokaryotes > Bacteria > Bacteroidota > Constantimarinum)
Projected from a reference pathway through KEGG orthologs, so not all of it need apply to this organism.
Only part of this genome's gene assignments is listed here.

## Reactions
3-Methyl-2-oxobutanoic acid => L-Valine. L-Valine + 2-Oxoglutarate <=> 3-Methyl-2-oxobutanoic acid + L-Glutamate (R01214, EC 2.6.1.42). Catalysed by branched-chain amino acid aminotransferase: ALE3EI_1377.
(S)-3-Methyl-2-oxopentanoic acid => L-Isoleucine. L-Isoleucine + 2-Oxoglutarate <=> (S)-3-Methyl-2-oxopentanoic acid + L-Glutamate (R02199, EC 2.6.1.42). Catalysed by branched-chain amino acid aminotransferase: ALE3EI_1377.
3-Methyl-2-oxobutanoic acid => L-Valine. L-Valine + H2O + NAD+ <=> 3-Methyl-2-oxobutanoic acid + Ammonia + NADH + H+ (R01434, EC 1.4.1.9). Catalysed by leucine dehydrogenase: ALE3EI_0075.
(S)-3-Methyl-2-oxopentanoic acid => L-Isoleucine. L-Isoleucine + NAD+ + H2O <=> (S)-3-Methyl-2-oxopentanoic acid + Ammonia + NADH + H+ (R02196, EC 1.4.1.9). Catalysed by leucine dehydrogenase: ALE3EI_0075.
L-Leucine <=> 4-Methyl-2-oxopentanoate. L-Leucine + H2O + NAD+ <=> 4-Methyl-2-oxopentanoate + Ammonia + NADH + H+ (R01088, EC 1.4.1.9). Catalysed by leucine dehydrogenase: ALE3EI_0075.
L-Leucine <=> 4-Methyl-2-oxopentanoate. L-Leucine + 2-Oxoglutarate <=> 4-Methyl-2-oxopentanoate + L-Glutamate (R01090, EC 2.6.1.42). Catalysed by branched-chain amino acid aminotransferase: ALE3EI_1377.

This pathway is Valine, leucine and isoleucine biosynthesis - Constantimarinum furrinae.
KEGG pathway alti00290
Class: Metabolism > Amino acid metabolism
